One subsystem of EMBL GEMs Lactobacillus fuchuensis DSM 14340 JCM 11249, a genome-scale metabolic model of Lactobacillus fuchuensis DSM 14340 JCM 11249: 5 reactions and 2 genes.
The model file names no subsystems; reactions are grouped by the subsystem or pathway that their identifiers have in BiGG, VMH, KEGG or MetaCyc, so a group may be only a fragment of its pathway.

1. Acetolactate synthase, EC 2.2.1.6
   H+ + 2 Pyruvate -> (S)-2-Acetolactate + CO2  (cytosol)
   Genes: alsS

2. L-threonine deaminase, EC 4.3.1.19
   L-Threonine -> 2-Oxobutanoate + Ammonium  (cytosol)
   Genes: tdcB

3. 2-aceto-2-hydroxybutanoate synthase, EC 2.2.1.6
   2-Oxobutanoate + H+ + Pyruvate -> (S)-2-Aceto-2-hydroxybutanoate + CO2  (cytosol)
   Genes: alsS

4. Ketol-acid reductoisomerase (2-Acetolactate), EC 1.1.1.86
   (S)-2-Aceto-2-hydroxybutanoate + H+ + NADPH <-> (R)-2,3-Dihydroxy-3-methylpentanoate + NADP+  (cytosol)

5. Valine transaminase, EC 2.6.1.6
   2-Oxoglutarate + L-Valine <-> 3-Methyl-2-oxobutanoate + L-Glutamate  (cytosol)

Subsystem: Valine, leucine, and isoleucine metabolism